[NiFe] hydrogenase maturation in Campylobacter corcagiensis

Class: Protein modification. Proteins placed by automatic annotation (unreviewed entries).

Member. Genes: hypF (IMC76_07760, A0A7M1LEV4)
  C-terminal L-cysteinyl-[HypE protein] + carbamoyl phosphate + ATP + H2O = C-terminal S-carboxamide-L-cysteinyl-[HypE protein] + AMP + phosphate + diphosphate + H(+) [RHEA:55636]
